Gut microbiome atlas model msp_0967: Pyruvate metabolism
Organism: unclassified Sutterella (metagenomic species pangenome msp_0967)
7 reactions.
The model file names no subsystems; reactions are grouped by the subsystem or pathway that their identifiers have in BiGG, VMH, KEGG or MetaCyc, so a group may be only a fragment of its pathway.

1. (S)-Malate:NADP+ oxidoreductase(oxaloacetate-decarboxylating), EC 1.1.1.38, 1.1.1.39, 1.1.1.40, 4.1.1.3
   NAD + L-Malate <=> NADH + CO2 + Pyruvate  (cytosol)

2. ATP:pyruvate,water phosphotransferase, EC 2.7.9.2
   H2O + ATP + Pyruvate => Phosphate + AMP + Phosphoenolpyruvate + H+  (cytosol)

3. Acetyl-CoA:formate C-acetyltransferase, EC 2.3.1.54
   CoA + Pyruvate => Acetyl-CoA + Formate  (cytosol)

4. (S)-Malate:NADP+ oxidoreductase(oxaloacetate-decarboxylating), EC 1.1.1.38, 1.1.1.39, 1.1.1.40, 4.1.1.3
   NADP + L-Malate <=> NADPH + CO2 + Pyruvate  (cytosol)

5. Acetyl adenylate:CoA ligase (AMP-forming), EC 6.2.1.1
   CoA + Acetyl adenylate => AMP + Acetyl-CoA  (cytosol)

6. Acetate:CoA ligase (AMP-forming), EC 6.2.1.1
   PPi + Acetyl adenylate => ATP + Acetate + H+  (cytosol)

7. S-(2-Hydroxyacyl)glutathione hydrolase, EC 3.1.2.6
   H2O + (R)-S-Lactoylglutathione => GSH + H+ + D-Lactate  (cytosol)